A KEGG organism pathway
Organism: Nannospalax galili (Upper Galilee mountains blind mole rat) (Eukaryotes > Animals > Mammals > Rodents)
Projected from a reference pathway through KEGG orthologs, so not all of it need apply to this organism.

Interactions and regulation (reference wiring, genes placed by orthology)
  Key: -> activation, -| inhibition, => induced expression, =| repressed expression, --- binding, -+- dissociation, ..> indirect effect, -/- lost interaction, ... state change.
  Mdm2 -| Tp53
  Ep300/Crebbp -| Tp53
  Psmc1 -| Rb1

Genes
  Src (103752029): SRC proto-oncogene, non-receptor tyrosine kinase [K05704; EC 2.7.10.2]
  Hras (103751075): HRas proto-oncogene, GTPase [K02833]
  Kras (103736717): KRAS proto-oncogene, GTPase [K07827]
  Nras (103734938): neuroblastoma RAS viral oncogene homolog [K07828]
  Mapk1 (103741442): mitogen-activated protein kinase 1 [K04371; EC 2.7.11.24]
  Mapk3 (103726390): mitogen-activated protein kinase 3 [K04371; EC 2.7.11.24]
  Creb1 (103744440): cAMP responsive element binding protein 1 [K05870]
  Atf2 (103751761): activating transcription factor 2 [K04450]
  Atf4 (103748563): activating transcription factor 4 [K04374]
  Creb3l3 (103737277): cAMP responsive element binding protein 3 like 3 [K09048]
  Creb3 (103741536): cAMP responsive element binding protein 3 [K09048]
  Creb3l1 (103748795): cAMP responsive element binding protein 3 like 1 [K09048]
  Creb3l4 (103751688): cAMP responsive element binding protein 3 like 4 [K09048]
  Creb3l2 (103726130): cAMP responsive element binding protein 3 like 2 [K09048]
  Creb5 (103740829): cAMP responsive element binding protein 5 [K09047]
  Atf6b (103724413): activating transcription factor 6 beta [K09049]
  Ddb1 (103725009): damage specific DNA binding protein 1 [K10610]
  Ywhaz (103732836): tyrosine 3-monooxygenase/tryptophan 5-monooxygenase activation protein zeta [K16197]
  Ywhab (103748391): tyrosine 3-monooxygenase/tryptophan 5-monooxygenase activation protein beta [K16197]
  Ywhaq (103747625): tyrosine 3-monooxygenase/tryptophan 5-monooxygenase activation protein theta [K16197]
  Ywhae (103730504): tyrosine 3-monooxygenase/tryptophan 5-monooxygenase activation protein epsilon [K06630]
  Ywhag (103733474): tyrosine 3-monooxygenase/tryptophan 5-monooxygenase activation protein gamma [K16198]
  Ywhah (103740417): tyrosine 3-monooxygenase/tryptophan 5-monooxygenase activation protein eta [K16198]
  Jak1 (103732475): Janus kinase 1 [K11217; EC 2.7.10.2]
  Stat3 (103735896): signal transducer and activator of transcription 3 [K04692]
  Stat5a (103735895): signal transducer and activator of transcription 5A [K11223]
  Stat5b (103735893): signal transducer and activator of transcription 5B [K11224]
  103744668: caspase-3-like [K02187; EC 3.4.22.56]
  Casp3 (103750475): caspase 3 [K02187; EC 3.4.22.56]
  Hpn (103729906): hepsin [K08665; EC 3.4.21.106]
  Pik3ca (103738596): phosphatidylinositol-4,5-bisphosphate 3-kinase catalytic subunit alpha [K00922; EC 2.7.1.153]
  Pik3cd (103733121): phosphatidylinositol-4,5-bisphosphate 3-kinase catalytic subunit delta [K00922; EC 2.7.1.153]
  Pik3cb (103742946): phosphatidylinositol-4,5-bisphosphate 3-kinase catalytic subunit beta [K00922; EC 2.7.1.153]
  Pik3r1 (103738715): phosphoinositide-3-kinase regulatory subunit 1 [K02649]
  Pik3r2 (103726879): phosphoinositide-3-kinase regulatory subunit 2 [K02649]
  Pik3r3 (103730305): phosphoinositide-3-kinase regulatory subunit 3 [K02649]
  Rela (103724994): RELA proto-oncogene, NF-kB subunit [K04735]
  Rel (103743261): REL proto-oncogene, NF-kB subunit [K09254]
  Nfkb2 (103744019): nuclear factor kappa B subunit 2 [K04469]
  Nfkb1 (103728077): nuclear factor kappa B subunit 1 [K02580]
  Tp53 (103752115): tumor protein p53 [K04451]
  Ccne1 (103740830): cyclin E1 [K06626]
  Ccne2 (103745830): cyclin E2 [K06626]
  Cdk2 (103746495): cyclin dependent kinase 2 [K02206; EC 2.7.11.22]
  Egr2 (103737476): early growth response 2 [K12496]
  Egr3 (103747943): early growth response 3 [K12497]
  Vdac3 (103726618): voltage dependent anion channel 3 [K15041]
  Ltbr (103727527): lymphotoxin beta receptor [K03159]
  Sp100 (103738200): nuclear body protein SP140-like protein [K15413]
  Hnrnpk (103747091): heterogeneous nuclear ribonucleoprotein K [K12886]
  Cdkn1a (103739652): cyclin dependent kinase inhibitor 1A [K06625]
  Ddx3x (103742056): DEAD-box helicase 3, X-linked [K11594; EC 5.6.2.7]
  103728860: putative ATP-dependent RNA helicase Pl10 [K11594; EC 5.6.2.7]
  Eif2ak2 (103725269): eukaryotic translation initiation factor 2 alpha kinase 2 [K16195; EC 2.7.11.1]
  Prkaca (103751850): protein kinase cAMP-activated catalytic subunit alpha [K04345; EC 2.7.11.11]
  Prkacb (103728095): protein kinase cAMP-activated catalytic subunit beta [K04345; EC 2.7.11.11]
  103733126: histone H2B type 1-A [K11252]
  103733109: histone H2B type 1-like [K11252]
  103733104: histone H2B type 1 [K11252]
  103733096: histone H2B type 1 [K11252]
  103733099: histone H2B type 1 [K11252]
  103733092: histone H2B type 1-H [K11252]
  103733116: histone H2B type 1-B [K11252]
  103733100: histone H2B type 1-H [K11252]
  103733105: histone H2B type 1-N-like [K11252]
  103738460: histone H2B subacrosomal variant-like [K11252]
  103733695: histone H2B, sperm [K11252]
  103742643: histone H2B type 2-F [K11252]
  103742645: histone H2B type 1-H-like [K11252]
  103742650: histone H2B type 2-E [K11252]
  103728688: histone H2B type 1-like [K11252]
  103728659: histone H2B type 1-M-like [K11252]
  103728662: histone H2B type 1-M-like [K11252]
  103728666: histone H2B type 1-M-like [K11252]
  103728678: histone H2B type 1-H [K11252]
  103728669: histone H2B type 1-M-like [K11252]
  103728674: histone H2B type 1-M-like [K11252]
  103729051: histone H2B type 3-A [K11252]
  103729052: histone H2B type 3-B [K11252]
  103733110: histone H4-like [K11254]
  103733097: histone H4 [K11254]
  103733119: histone H4 [K11254]
  108490766: histone H4 [K11254]
  103733103: histone H4 [K11254]
  103752320: histone H4 [K11254]
  103728661: histone H4 [K11254]
  103728676: histone H4 [K11254]
  Bax (103743639): BCL2 associated X, apoptosis regulator [K02159]
  Grb2 (103732729): growth factor receptor bound protein 2 [K04364]
  Tradd (103738912): TNFRSF1A associated via death domain [K03171]
  Cdk1 (103736117): cyclin dependent kinase 1 [K02087; EC 2.7.11.22, 2.7.11.23]
  Tbpl2 (103739216): TATA-box binding protein like 2 [K03120]
  Tbp (103742347): TATA-box binding protein [K03120]
  Tbpl1 (103724914): TATA-box binding protein like 1 [K03120]
  Usp7 (103731591): ubiquitin specific peptidase 7 [K11838; EC 3.4.19.12]
  Mdm2 (103745079): MDM2 proto-oncogene [K06643; EC 2.3.2.27]
  Rbpjl (103736666): recombination signal binding protein for immunoglobulin kappa J region like [K06053]
  Rbpj (103737516): recombination signal binding protein for immunoglobulin kappa J region [K06053]
  103739468: SNW domain-containing protein 1 [K06063]
  Gtf2h1 (103732965): general transcription factor IIH subunit 1 [K03141]
  Gtf2h2c (103738728): GTF2H2 family member C [K03142]
  Gtf2h3 (103739024): general transcription factor IIH subunit 3 [K03143]
  Gtf2h4 (108491187): general transcription factor IIH subunit 4 [K03144]
  Gtf2e1 (103741957): general transcription factor IIE subunit 1 [K03136]
  103728310: general transcription factor IIE subunit 2 [K03137]
  Gtf2e2 (103743594): general transcription factor IIE subunit 2 [K03137]
  Snd1 (103744569): staphylococcal nuclease and tudor domain containing 1 [K15979]
  Ep300 (103743486): E1A binding protein p300 [K04498; EC 2.3.1.48]
  Crebbp (103744441): CREB binding protein [K04498; EC 2.3.1.48]
  Gtf2b (103730107): general transcription factor IIB [K03124]
  Ccnd1 (103751498): cyclin D1 [K04503]
  Ccnd2 (103727547): cyclin D2 [K10151]
  Ccnd3 (103725891): cyclin D3 [K10152]
  Cdk6 (103725210): cyclin dependent kinase 6 [K02091; EC 2.7.11.22]
  Ccna2 (103746957): cyclin A2 [K06627]
  Ccna1 (103731982): cyclin A1 [K06627]
  Skp2 (103741317): S-phase kinase associated protein 2 [K03875]
  Mrps18b (103740566): mitochondrial ribosomal protein S18B [K16174]
  Traf1 (103734496): TNF receptor associated factor 1 [K03172]
  Traf2 (103741188): TNF receptor associated factor 2 [K03173; EC 2.3.2.27]
  Traf3 (103727622): TNF receptor associated factor 3 [K03174]
  Traf5 (103727039): TNF receptor associated factor 5 [K09849]
  Jak3 (103726892): Janus kinase 3 [K11218; EC 2.7.10.2]
  Lyn (103734185): LYN proto-oncogene, Src family tyrosine kinase [K05854; EC 2.7.10.2]
  Syk (103745419): spleen associated tyrosine kinase [K05855; EC 2.7.10.2]
  Atp6v0d1 (103738897): ATPase H+ transporting V0 subunit d1 [K02146]
  Atp6v0d2 (103731150): ATPase H+ transporting V0 subunit d2 [K02146]
  Ube3a (103734598): ubiquitin protein ligase E3A [K10587; EC 2.3.2.26]
  Dlg1 (103738531): discs large MAGUK scaffold protein 1 [K12076]
  Scrib (103735277): scribbled planar cell polarity protein [K16175]
  Pxn (103739977): paxillin [K05760]
  Bak1 (103739733): BCL2 antagonist/killer 1 [K14021]
  Irf3 (103743674): interferon regulatory factor 3 [K05411]
  Psmc1 (103724618): proteasome 26S subunit, ATPase 1 [K03062]
  Rb1 (103726779): RB transcriptional corepressor 1 [K06618]
  Rbl1 (103736926): RB transcriptional corepressor like 1 [K04681]
  Rbl2 (103731674): RB transcriptional corepressor like 2 [K16332]
  Cdkn1b (103737662): cyclin dependent kinase inhibitor 1B [K06624]
  Ubr4 (103724709): ubiquitin protein ligase E3 component n-recognin 4 [K10691; EC 2.3.2.27]
  Jun (103737138): Jun proto-oncogene, AP-1 transcription factor subunit [K04448]
  Chd4 (103727520): chromodomain helicase DNA binding protein 4 [K11643; EC 5.6.2.-]
  Hdac2 (103733778): histone deacetylase 2 [K06067; EC 3.5.1.98]
  Hdac1 (103745919): histone deacetylase 1 [K06067; EC 3.5.1.98]
  Hdac3 (103736071): histone deacetylase 3 [K11404; EC 3.5.1.98]
  Hdac5 (103738280): histone deacetylase 5 [K11406; EC 3.5.1.98]
  Hdac4 (103730826): histone deacetylase 4 [K11406; EC 3.5.1.98]
  Hdac6 (103741648): histone deacetylase 6 [K11407; EC 3.5.1.98]
  Hdac7 (103740630): histone deacetylase 7 [K11408; EC 3.5.1.98]
  Hdac8 (103751938): histone deacetylase 8 [K11405; EC 3.5.1.98]
  Hdac9 (103733781): histone deacetylase 9 [K11409; EC 3.5.1.98]
  Hdac10 (103735470): histone deacetylase 10 [K18671; EC 3.5.1.98]
  Hdac11 (103730371): histone deacetylase 11 [K11418; EC 3.5.1.98]
  Pkm (103736842): pyruvate kinase, muscle [K00873; EC 2.7.1.40]
  103742632: pyruvate kinase PKM-like [K00873; EC 2.7.1.40]
  Irf9 (103739430): interferon regulatory factor 9 [K04693]
  Dnaja3 (103744522): DnaJ heat shock protein family (Hsp40) member A3 [K09504]
  Kat2b (103734285): lysine acetyltransferase 2B [K06062; EC 2.3.1.48]
  Kat2a (103735888): lysine acetyltransferase 2A [K06062; EC 2.3.1.48]
  Gtf2a1 (103736380): general transcription factor IIA subunit 1 [K03122]
  Gtf2a1l (103725731): general transcription factor IIA subunit 1 like [K03122]
  Gtf2a2 (103737156): general transcription factor IIA subunit 2 [K03123]
  Srf (103730795): serum response factor [K04378]
  Ikbkg (103731232): inhibitor of nuclear factor kappa B kinase subunit gamma [K07210]
  Nfkbia (103734016): NFKB inhibitor alpha [K04734]
  Rasa2 (103748289): RAS p21 protein activator 2 [K08053]
  Cdc42 (103746394): cell division cycle 42 [K04393]
  Rac1 (103726484): ras-related C3 botulinum toxin substrate 1 (rho family, small GTP binding protein Rac1) [K04392]
  103743359: transforming protein RhoA-like [K04513]
  Rhoa (103750189): ras homolog family member A [K04513]
  Gsn (103734490): gelsolin [K05768]
  Scin (103730156): scinderin [K05768]
  Actn4 (103750716): actinin alpha 4 [K05699]
  Actn1 (103749304): actinin alpha 1 [K05699]
  Cdk4 (103742900): cyclin dependent kinase 4 [K02089; EC 2.7.11.22]
  103730663: cyclin-dependent kinase inhibitor 2A [K06621]
  Cdkn2b (103730664): cyclin dependent kinase inhibitor 2B [K04685]
  Chek1 (103735579): checkpoint kinase 1 [K02216; EC 2.7.11.1]
  Cdc20 (103743855): cell division cycle 20 [K03363]
  Mad1l1 (103748681): MAD1 mitotic arrest deficient like 1 [K06679]
  Vac14 (103735631): Vac14, PIKFYVE complex component [K15305]
  Ranbp1 (103742054): RAN binding protein 1 [K15306]
  Polb (103726620): DNA polymerase beta [K02330; EC 2.7.7.7, 4.2.99.-]
  Irf7 (103751080): interferon regulatory factor 7 [K09447]
  Il6st (103739911): interleukin 6 signal transducer [K05060]
  Ccr5 (103728841): C-C motif chemokine receptor 5 [K04180]
  Ccr8 (103747116): C-C motif chemokine receptor 8 [K04183]
  103733163: probable C-C chemokine receptor type 3 [K04178]
  Ccr3 (103733164): probable C-C chemokine receptor type 3 [K04178]
  Ccr4 (103734472): C-C motif chemokine receptor 4 [K04179]
  Mapkapk2 (103725934): mitogen-activated protein kinase-activated protein kinase 2 [K04443; EC 2.7.11.1]
  Casp8 (103738672): caspase 8 [K04398; EC 3.4.22.61]
  Bad (103738795): BCL2 associated agonist of cell death [K02158]
  Pmaip1 (103739615): phorbol-12-myristate-13-acetate-induced protein 1 [K10131]
  C3 (103737182): complement C3 [K03990]
  103738688: H-2 class I histocompatibility antigen, Q10 alpha chain-like [K06751]
  103740578: class I histocompatibility antigen, Non-RT1.A alpha-1 chain-like [K06751]
  103739356: HLA class I histocompatibility antigen, B-73 alpha chain-like [K06751]
  103744250: HLA class I histocompatibility antigen, A-30 alpha chain-like [K06751]
  103747894: patr class I histocompatibility antigen, A-126 alpha chain-like [K06751]
  103725555: patr class I histocompatibility antigen, A-126 alpha chain-like [K06751]
  103752329: class I histocompatibility antigen, Gogo-B*0101 alpha chain-like [K06751]
  103752528: patr class I histocompatibility antigen, A-126 alpha chain-like [K06751]
  103752527: H-2 class I histocompatibility antigen, Q10 alpha chain-like [K06751]
  103724463: patr class I histocompatibility antigen, A-126 alpha chain [K06751]
  103731142: H-2 class I histocompatibility antigen, Q10 alpha chain-like [K06751]
  103729790: saoe class I histocompatibility antigen, A alpha chain-like [K06751]
  103729781: H-2 class I histocompatibility antigen, Q10 alpha chain-like [K06751]
  103729792: saoe class I histocompatibility antigen, A alpha chain-like [K06751]
  103729784: HLA class I histocompatibility antigen, A-23 alpha chain-like [K06751]
  103729783: class I histocompatibility antigen, B alpha chain-like [K06751]

The pathway described above: Viral carcinogenesis - Nannospalax galili (Upper Galilee mountains blind mole rat)
KEGG pathway ngi05203
Class: Human Diseases > Cancer: overview

There is a strong association between viruses and the development of human malignancies. We now know that at least six human viruses, Epstein-Barr virus (EBV), hepatitis B virus (HBV), hepatitis C virus (HCV), human papilloma virus (HPV), human T-cell lymphotropic virus (HTLV-1) and Kaposi's associated sarcoma virus (KSHV) contribute to 10-15% of the cancers worldwide. Via expression of many potent oncoproteins, these tumor viruses promote an aberrant cell-proliferation via modulating cellular cell-signaling pathways and escape from cellular defense system such as blocking apoptosis. Human tumor virus oncoproteins can also disrupt pathways that are necessary for the maintenance of the integrity of host cellular genome. Viruses that encode such activities can contribute to initiation as well as progression of human cancers.

Related pathways
  Basal transcription factors; PPAR signaling pathway; MAPK signaling pathway; Chemokine signaling pathway; NF-kappa B signaling pathway; Cell cycle; p53 signaling pathway; Lysosome; PI3K-Akt signaling pathway; Apoptosis; JAK-STAT signaling pathway; B cell receptor signaling pathway; Regulation of actin cytoskeleton; Hepatitis C; Hepatitis B; Human papillomavirus infection; Human T-cell leukemia virus 1 infection; Kaposi sarcoma-associated herpesvirus infection; Epstein-Barr virus infection
